L-lysine biosynthesis via AAA pathway in Wallemia mellicola CBS 633.66

Class: Amino-acid biosynthesis. Proteins placed by automatic annotation (unreviewed entries).

Sub-pathway: L-alpha-aminoadipate from 2-oxoglutarate
Step 1 of 5: homocitrate synthase (EC 2.3.3.14). Genes: WALSEDRAFT_42693 (I4YHT7)
  acetyl-CoA + 2-oxoglutarate + H2O = (2R)-homocitrate + CoA + H(+) [RHEA:12929]
Step 3 of 5: homoaconitate hydratase (EC 4.2.1.36). Genes: WALSEDRAFT_59020 (I4YJ00)
  (2R,3S)-homoisocitrate = cis-homoaconitate + H2O [RHEA:15485]

Sub-pathway: L-lysine from L-alpha-aminoadipate (fungal route)
Step 1 of 3: L-2-aminoadipate reductase (EC 1.2.1.95); L-aminoadipate-semialdehyde dehydrogenase (EC 1.2.1.31). Genes: WALSEDRAFT_22743 (I4Y5M6)
  (S)-2-amino-6-oxohexanoate + AMP + diphosphate + NADP(+) = L-2-aminoadipate + NADPH + ATP + H(+) [RHEA:46936]
  (S)-2-amino-6-oxohexanoate + NAD(+) + H2O = L-2-aminoadipate + NADH + 2 H(+) [RHEA:12308]
  (S)-2-amino-6-oxohexanoate + NADP(+) + H2O = L-2-aminoadipate + NADPH + 2 H(+) [RHEA:12304]
Step 3 of 3: saccharopine dehydrogenase (NAD(+), L-lysine-forming) (EC 1.5.1.7). Genes: WALSEDRAFT_59278 (I4YHZ5)
  L-saccharopine + NAD(+) + H2O = L-lysine + 2-oxoglutarate + NADH + H(+) [RHEA:12440]
